ecModel_batch (Yeast-Species-GEMs, ec_Tetrapisispora_phaffii_GEM): Biosynthesis of secondary metabolites (part 5 of 5)
Organism: Tetrapisispora phaffii
780 reactions and 260 genes.

- H+ [vacuolar membrane] + phosphatidyl-L-serine (1-18:1, 2-16:1) [vacuolar membrane] + 0.0052083 prot_I2H804 [cytoplasm] → CO2 [vacuolar membrane] + phosphatidylethanolamine (1-18:1, 2-16:1) [vacuolar membrane]. PS decarboxylase (1-18:1, 2-16:1), vacuolar membrane (No1), encoded by PSD2 [I2H804_TETBL].
- H+ [vacuolar membrane] + phosphatidyl-L-serine (1-16:0, 2-18:1) [vacuolar membrane] + 0.0052083 prot_I2H804 [cytoplasm] → CO2 [vacuolar membrane] + phosphatidylethanolamine (1-16:0, 2-18:1) [vacuolar membrane]. PS decarboxylase (1-16:0, 2-18:1), vacuolar membrane (No1), encoded by PSD2 [I2H804_TETBL].
- H+ [vacuolar membrane] + phosphatidyl-L-serine (1-16:1, 2-18:1) [vacuolar membrane] + 0.0052083 prot_I2H804 [cytoplasm] → CO2 [vacuolar membrane] + phosphatidylethanolamine (1-16:1, 2-18:1) [vacuolar membrane]. PS decarboxylase (1-16:1, 2-18:1), vacuolar membrane (No1), encoded by PSD2 [I2H804_TETBL].
- H+ [vacuolar membrane] + phosphatidyl-L-serine (1-18:0, 2-18:1) [vacuolar membrane] + 0.0052083 prot_I2H804 [cytoplasm] → CO2 [vacuolar membrane] + phosphatidylethanolamine (1-18:0, 2-18:1) [vacuolar membrane]. PS decarboxylase (1-18:0, 2-18:1), vacuolar membrane (No1), encoded by PSD2 [I2H804_TETBL].
- H+ [vacuolar membrane] + phosphatidyl-L-serine (1-18:1, 2-18:1) [vacuolar membrane] + 0.0052083 prot_I2H804 [cytoplasm] → CO2 [vacuolar membrane] + phosphatidylethanolamine (1-18:1, 2-18:1) [vacuolar membrane]. PS decarboxylase (1-18:1, 2-18:1), vacuolar membrane (No1), encoded by PSD2 [I2H804_TETBL].
- phosphatidylcholine (1-16:0, 2-16:1) [cell envelope] + H2O [cell envelope] + 0.00029869 prot_I2H880 [cytoplasm] → choline [cell envelope] + H+ [cell envelope] + phosphatidate (1-16:0, 2-16:1) [cell envelope]. PC phospholipase D (1-16:0, 2-16:1), cell envelope (No1), encoded by SPO14 [I2H880_TETBL].
- H2O [cell envelope] + phosphatidylcholine (1-16:1, 2-16:1) [cell envelope] + 0.00029869 prot_I2H880 [cytoplasm] → choline [cell envelope] + H+ [cell envelope] + phosphatidate (1-16:1, 2-16:1) [cell envelope]. PC phospholipase D (1-16:1, 2-16:1), cell envelope (No1), encoded by SPO14 [I2H880_TETBL].
- H2O [cell envelope] + phosphatidylcholine (1-18:0, 2-16:1) [cell envelope] + 0.00029869 prot_I2H880 [cytoplasm] → choline [cell envelope] + H+ [cell envelope] + phosphatidate (1-18:0, 2-16:1) [cell envelope]. PC phospholipase D (1-18:0, 2-16:1), cell envelope (No1), encoded by SPO14 [I2H880_TETBL].
- H2O [cell envelope] + phosphatidylcholine (1-18:1, 2-16:1) [cell envelope] + 0.00029869 prot_I2H880 [cytoplasm] → choline [cell envelope] + H+ [cell envelope] + phosphatidate (1-18:1, 2-16:1) [cell envelope]. PC phospholipase D (1-18:1, 2-16:1), cell envelope (No1), encoded by SPO14 [I2H880_TETBL].
- H2O [cell envelope] + phosphatidylcholine (1-16:0, 2-18:1) [cell envelope] + 0.00029869 prot_I2H880 [cytoplasm] → choline [cell envelope] + H+ [cell envelope] + phosphatidate (1-16:0, 2-18:1) [cell envelope]. PC phospholipase D (1-16:0, 2-18:1), cell envelope (No1), encoded by SPO14 [I2H880_TETBL].
- H2O [cell envelope] + phosphatidylcholine (1-16:1, 2-18:1) [cell envelope] + 0.00029869 prot_I2H880 [cytoplasm] → choline [cell envelope] + H+ [cell envelope] + phosphatidate (1-16:1, 2-18:1) [cell envelope]. PC phospholipase D (1-16:1, 2-18:1), cell envelope (No1), encoded by SPO14 [I2H880_TETBL].
- H2O [cell envelope] + phosphatidylcholine (1-18:0, 2-18:1) [cell envelope] + 0.00029869 prot_I2H880 [cytoplasm] → choline [cell envelope] + H+ [cell envelope] + phosphatidate (1-18:0, 2-18:1) [cell envelope]. PC phospholipase D (1-18:0, 2-18:1), cell envelope (No1), encoded by SPO14 [I2H880_TETBL].
- H2O [cell envelope] + phosphatidylcholine (1-18:1, 2-18:1) [cell envelope] + 0.00029869 prot_I2H880 [cytoplasm] → choline [cell envelope] + H+ [cell envelope] + phosphatidate (1-18:1, 2-18:1) [cell envelope]. PC phospholipase D (1-18:1, 2-18:1), cell envelope (No1), encoded by SPO14 [I2H880_TETBL].
- raffinose [extracellular] + 8.6806e-06 prot_I2H9U7 [cytoplasm] → D-fructose [extracellular] + melibiose [extracellular]. raffinose invertase (No1), encoded by HIS6 [I2H9U7_TETBL].
- ADP [mitochondrion] + GDP [mitochondrion] + 2.3742e-06 prot_I2H6B7 [cytoplasm] → AMP [mitochondrion] + GTP [mitochondrion]. adenylate kinase (GTP) (reversible) (No1), encoded by ADK2 [I2H6B7_TETBL].
- UDP-D-glucose → UDP-D-galactose in the cytoplasm. UDPglucose 4-epimerase (EC 5.1.3.2, 5.1.3.3), encoded by GAL10 [I2H8Y0_TETBL].
- UDP-D-galactose → UDP-D-glucose in the cytoplasm. UDPglucose 4-epimerase (reversible) (EC 5.1.3.2, 5.1.3.3), encoded by GAL10 [I2H8Y0_TETBL].
- H+ + NADPH + trans-tetradec-2-enoyl-CoA → myristoyl-CoA + NADP(+) in the endoplasmic reticulum membrane. trans-2-enoyl-CoA reductase (n-C14:0CoA) (EC 1.3.1.93), encoded by TSC13 [I2GY07_TETBL].
- H+ + NADPH + trans-hexadec-2-enoyl-CoA → palmitoyl-CoA + NADP(+) in the endoplasmic reticulum membrane. trans-2-enoyl-CoA reductase (n-C16:0CoA) (EC 1.3.1.93), encoded by TSC13 [I2GY07_TETBL].
- palmitoyl-CoA + glycerol 3-phosphate → CoA + 1-acyl-sn-glycerol 3-phosphate (16:0) in the endoplasmic reticulum membrane. glycerol-3-phosphate acyltransferase (16:0), ER membrane (EC 2.3.1.15, 2.3.1.42), encoded by SCT1 [I2H9N7_TETBL] or GPT2 [YKR067W].
- palmitoleoyl-CoA(4-) + 1-acyl-sn-glycerol 3-phosphate (16:0) → CoA + phosphatidate (1-16:0, 2-16:1) in the endoplasmic reticulum membrane. 1-acyl-sn-glycerol-3-phosphate acyltransferase (1-16:0, 2-16:1), ER membrane (EC 2.3.1.23, 2.3.1.51), encoded by ALE1 [I2GX99_TETBL].
- oleoyl-CoA + 1-acyl-sn-glycerol 3-phosphate (16:0) → pmet_r_2333 in the endoplasmic reticulum membrane. 1-acyl-sn-glycerol-3-phosphate acyltransferase (1-16:0, 2-18:1), ER membrane (arm), encoded by SLC1 [I2GWV3_TETBL] or ALE1 [I2GX99_TETBL].
- pmet_r_2333 [endoplasmic reticulum membrane] + 0.0037037 prot_I2GWV3 [cytoplasm] → CoA [endoplasmic reticulum membrane] + phosphatidate (1-16:0, 2-18:1) [endoplasmic reticulum membrane]. 1-acyl-sn-glycerol-3-phosphate acyltransferase (1-16:0, 2-18:1), ER membrane (No1), encoded by SLC1 [I2GWV3_TETBL].
- pmet_r_2333 [endoplasmic reticulum membrane] + 0.0037037 prot_I2GX99 [cytoplasm] → CoA [endoplasmic reticulum membrane] + phosphatidate (1-16:0, 2-18:1) [endoplasmic reticulum membrane]. 1-acyl-sn-glycerol-3-phosphate acyltransferase (1-16:0, 2-18:1), ER membrane (No2), encoded by ALE1 [I2GX99_TETBL].
- palmitoyl-CoA + dihydroxyacetone phosphate → CoA + acylglycerone phosphate (16:0) in the endoplasmic reticulum membrane. dihydroxyacetone phosphate acyltransferase (16:0), ER membrane (EC 2.3.1.15, 2.3.1.42), encoded by SCT1 [I2H9N7_TETBL] or GPT2 [YKR067W].
- malonyl-CoA [endoplasmic reticulum membrane] + H+ [endoplasmic reticulum membrane] + palmitoyl-CoA [endoplasmic reticulum membrane] + 3.8052e-05 prot_I2H9R8 [cytoplasm] → CO2 [endoplasmic reticulum membrane] + CoA [endoplasmic reticulum membrane] + 3-oxooctadecanoyl-CoA [endoplasmic reticulum membrane]. elongase II (3-oxooctadecanoyl-CoA) (No1), encoded by ELO2 [I2H9R8_TETBL].
- H+ + NADPH + trans-octadec-2-enoyl-CoA → stearoyl-CoA + NADP(+) in the endoplasmic reticulum membrane. trans-2-enoyl-CoA reductase (n-C18:0CoA) (EC 1.3.1.93), encoded by TSC13 [I2GY07_TETBL].
- stearoyl-CoA + glycerol 3-phosphate → CoA + 1-acyl-sn-glycerol 3-phosphate (18:0) in the endoplasmic reticulum membrane. glycerol-3-phosphate acyltransferase (18:0), ER membrane (EC 2.3.1.15, 2.3.1.42), encoded by GPT2 [YKR067W].
- palmitoleoyl-CoA(4-) + 1-acyl-sn-glycerol 3-phosphate (18:0) → CoA + phosphatidate (1-18:0, 2-16:1) in the endoplasmic reticulum membrane. 1-acyl-sn-glycerol-3-phosphate acyltransferase (1-18:0, 2-16:1), ER membrane (EC 2.3.1.23, 2.3.1.51), encoded by ALE1 [I2GX99_TETBL].
- oleoyl-CoA + 1-acyl-sn-glycerol 3-phosphate (18:0) → pmet_r_2337 in the endoplasmic reticulum membrane. 1-acyl-sn-glycerol-3-phosphate acyltransferase (1-18:0, 2-18:1), ER membrane (arm), encoded by SLC1 [I2GWV3_TETBL] or ALE1 [I2GX99_TETBL].
- 0.0037037 prot_I2GWV3 [cytoplasm] + pmet_r_2337 [endoplasmic reticulum membrane] → CoA [endoplasmic reticulum membrane] + phosphatidate (1-18:0, 2-18:1) [endoplasmic reticulum membrane]. 1-acyl-sn-glycerol-3-phosphate acyltransferase (1-18:0, 2-18:1), ER membrane (No1), encoded by SLC1 [I2GWV3_TETBL].
- 0.0037037 prot_I2GX99 [cytoplasm] + pmet_r_2337 [endoplasmic reticulum membrane] → CoA [endoplasmic reticulum membrane] + phosphatidate (1-18:0, 2-18:1) [endoplasmic reticulum membrane]. 1-acyl-sn-glycerol-3-phosphate acyltransferase (1-18:0, 2-18:1), ER membrane (No2), encoded by ALE1 [I2GX99_TETBL].
- stearoyl-CoA + dihydroxyacetone phosphate → CoA + acylglycerone phosphate (18:0) in the endoplasmic reticulum membrane. dihydroxyacetone phosphate acyltransferase (18:0), ER membrane (EC 2.3.1.15, 2.3.1.42), encoded by GPT2 [YKR067W].
- malonyl-CoA + H+ + stearoyl-CoA → pmet_r_2157 in the endoplasmic reticulum membrane. elongase II or III (3-oxoicosanoyl-CoA) (arm), encoded by ELO2 [I2H9R8_TETBL] or ELO3 [I2H980_TETBL].
- 3.8052e-05 prot_I2H9R8 [cytoplasm] + pmet_r_2157 [endoplasmic reticulum membrane] → CO2 [endoplasmic reticulum membrane] + CoA [endoplasmic reticulum membrane] + 3-oxoicosanoyl-CoA [endoplasmic reticulum membrane]. elongase II or III (3-oxoicosanoyl-CoA) (No1), encoded by ELO2 [I2H9R8_TETBL].
- pmet_r_2157 [endoplasmic reticulum membrane] + 3.8052e-05 prot_I2H980 [cytoplasm] → CO2 [endoplasmic reticulum membrane] + CoA [endoplasmic reticulum membrane] + 3-oxoicosanoyl-CoA [endoplasmic reticulum membrane]. elongase II or III (3-oxoicosanoyl-CoA) (No2), encoded by ELO3 [I2H980_TETBL].
- H+ + NADPH + trans-icos-2-enoyl-CoA → icosanoyl-CoA + NADP(+) in the endoplasmic reticulum membrane. trans-2-enoyl-CoA reductase (n-C20:0CoA) (EC 1.3.1.93), encoded by TSC13 [I2GY07_TETBL].
- malonyl-CoA + H+ + icosanoyl-CoA → pmet_r_2158 in the endoplasmic reticulum membrane. elongase II or III (3-oxodocosanoyl-CoA) (arm), encoded by ELO2 [I2H9R8_TETBL] or ELO3 [I2H980_TETBL].
- 3.8052e-05 prot_I2H9R8 [cytoplasm] + pmet_r_2158 [endoplasmic reticulum membrane] → CO2 [endoplasmic reticulum membrane] + CoA [endoplasmic reticulum membrane] + 3-oxodocosanoyl-CoA [endoplasmic reticulum membrane]. elongase II or III (3-oxodocosanoyl-CoA) (No1), encoded by ELO2 [I2H9R8_TETBL].
- 3.8052e-05 prot_I2H980 [cytoplasm] + pmet_r_2158 [endoplasmic reticulum membrane] → CO2 [endoplasmic reticulum membrane] + CoA [endoplasmic reticulum membrane] + 3-oxodocosanoyl-CoA [endoplasmic reticulum membrane]. elongase II or III (3-oxodocosanoyl-CoA) (No2), encoded by ELO3 [I2H980_TETBL].
- H+ + NADPH + trans-docos-2-enoyl-CoA → docosanoyl-CoA + NADP(+) in the endoplasmic reticulum membrane. trans-2-enoyl-CoA reductase (n-C22:0CoA) (EC 1.3.1.93), encoded by TSC13 [I2GY07_TETBL].
- malonyl-CoA + H+ + docosanoyl-CoA → pmet_r_2159 in the endoplasmic reticulum membrane. elongase II or III (3-oxotetracosanoyl-CoA) (arm), encoded by ELO2 [I2H9R8_TETBL] or ELO3 [I2H980_TETBL].
- 3.8052e-05 prot_I2H9R8 [cytoplasm] + pmet_r_2159 [endoplasmic reticulum membrane] → CO2 [endoplasmic reticulum membrane] + CoA [endoplasmic reticulum membrane] + 3-oxotetracosanoyl-CoA [endoplasmic reticulum membrane]. elongase II or III (3-oxotetracosanoyl-CoA) (No1), encoded by ELO2 [I2H9R8_TETBL].
- 3.8052e-05 prot_I2H980 [cytoplasm] + pmet_r_2159 [endoplasmic reticulum membrane] → CO2 [endoplasmic reticulum membrane] + CoA [endoplasmic reticulum membrane] + 3-oxotetracosanoyl-CoA [endoplasmic reticulum membrane]. elongase II or III (3-oxotetracosanoyl-CoA) (No2), encoded by ELO3 [I2H980_TETBL].
- H+ + NADPH + trans-tetracos-2-enoyl-CoA → tetracosanoyl-CoA + NADP(+) in the endoplasmic reticulum membrane. trans-2-enoyl-CoA reductase (n-C24:0CoA) (EC 1.3.1.93), encoded by TSC13 [I2GY07_TETBL].
- malonyl-CoA [endoplasmic reticulum membrane] + H+ [endoplasmic reticulum membrane] + tetracosanoyl-CoA [endoplasmic reticulum membrane] + 3.8052e-05 prot_I2H980 [cytoplasm] → CO2 [endoplasmic reticulum membrane] + CoA [endoplasmic reticulum membrane] + 3-oxohexacosanoyl-CoA [endoplasmic reticulum membrane]. elongase III (3-oxohexacosanoyl-CoA) (No1), encoded by ELO3 [I2H980_TETBL].
- H+ + NADPH + trans-hexacos-2-enoyl-CoA → NADP(+) + hexacosanoyl-CoA in the endoplasmic reticulum membrane. trans-2-enoyl-CoA reductase (n-C26:0CoA) (EC 1.3.1.93), encoded by TSC13 [I2GY07_TETBL].
- farnesyl diphosphate + isopentenyl diphosphate → pmet_r_0281 in the lipid particle. cis-prenyltransferase step 01 (arm), encoded by RER2 [I2H5E7_TETBL] or SRT1 [I2H009_TETBL].
- pmet_r_0281 [lipid particle] + 8.4175e-05 prot_I2H5E7 [cytoplasm] → diphosphate [lipid particle] + geranylgeranyl diphosphate [lipid particle]. cis-prenyltransferase step 01 (No1), encoded by RER2 [I2H5E7_TETBL].
- geranylgeranyl diphosphate + isopentenyl diphosphate → pmet_r_0282 in the lipid particle. cis-prenyltransferase step 02 (arm), encoded by RER2 [I2H5E7_TETBL] or SRT1 [I2H009_TETBL].
- 0.00081699 prot_I2H5E7 [cytoplasm] + pmet_r_0282 [lipid particle] → diphosphate [lipid particle] + pentaprenyl diphosphate [lipid particle]. cis-prenyltransferase step 02 (No1), encoded by RER2 [I2H5E7_TETBL].
- isopentenyl diphosphate + pentaprenyl diphosphate → pmet_r_0283 in the lipid particle. cis-prenyltransferase step 03 (arm), encoded by RER2 [I2H5E7_TETBL] or SRT1 [I2H009_TETBL].
- 0.0075075 prot_I2H5E7 [cytoplasm] + pmet_r_0283 [lipid particle] → diphosphate [lipid particle] + hexaprenyl diphosphate [lipid particle]. cis-prenyltransferase step 03 (No1), encoded by RER2 [I2H5E7_TETBL].
- hexaprenyl diphosphate + isopentenyl diphosphate → pmet_r_0284 in the lipid particle. cis-prenyltransferase step 04 (arm), encoded by RER2 [I2H5E7_TETBL] or SRT1 [I2H009_TETBL].
- 0.0075075 prot_I2H5E7 [cytoplasm] + pmet_r_0284 [lipid particle] → diphosphate [lipid particle] + heptaprenyl diphosphate [lipid particle]. cis-prenyltransferase step 04 (No1), encoded by RER2 [I2H5E7_TETBL].
- heptaprenyl diphosphate + isopentenyl diphosphate → pmet_r_0285 in the lipid particle. cis-prenyltransferase step 05 (arm), encoded by RER2 [I2H5E7_TETBL] or SRT1 [I2H009_TETBL].
- 0.0075075 prot_I2H5E7 [cytoplasm] + pmet_r_0285 [lipid particle] → diphosphate [lipid particle] + octaprenyl diphosphate [lipid particle]. cis-prenyltransferase step 05 (No1), encoded by RER2 [I2H5E7_TETBL].
- isopentenyl diphosphate + octaprenyl diphosphate → pmet_r_0286 in the lipid particle. cis-prenyltransferase step 06 (arm), encoded by RER2 [I2H5E7_TETBL] or SRT1 [I2H009_TETBL].
- 0.0075075 prot_I2H5E7 [cytoplasm] + pmet_r_0286 [lipid particle] → diphosphate [lipid particle] + nonaprenyl diphosphate [lipid particle]. cis-prenyltransferase step 06 (No1), encoded by RER2 [I2H5E7_TETBL].
- isopentenyl diphosphate + nonaprenyl diphosphate → pmet_r_0287 in the lipid particle. cis-prenyltransferase step 07 (arm), encoded by RER2 [I2H5E7_TETBL] or SRT1 [I2H009_TETBL].
- 0.0075075 prot_I2H5E7 [cytoplasm] + pmet_r_0287 [lipid particle] → decaprenyl diphosphate [lipid particle] + diphosphate [lipid particle]. cis-prenyltransferase step 07 (No1), encoded by RER2 [I2H5E7_TETBL].
- decaprenyl diphosphate + isopentenyl diphosphate → pmet_r_0288 in the lipid particle. cis-prenyltransferase step 08 (arm), encoded by RER2 [I2H5E7_TETBL] or SRT1 [I2H009_TETBL].
- 0.0075075 prot_I2H5E7 [cytoplasm] + pmet_r_0288 [lipid particle] → diphosphate [lipid particle] + undecaprenyl diphosphate [lipid particle]. cis-prenyltransferase step 08 (No1), encoded by RER2 [I2H5E7_TETBL].
- isopentenyl diphosphate + undecaprenyl diphosphate → pmet_r_0289 in the lipid particle. cis-prenyltransferase step 09 (arm), encoded by RER2 [I2H5E7_TETBL] or SRT1 [I2H009_TETBL].
- 0.0075075 prot_I2H5E7 [cytoplasm] + pmet_r_0289 [lipid particle] → diphosphate [lipid particle] + dodecaprenyl diphosphate [lipid particle]. cis-prenyltransferase step 09 (No1), encoded by RER2 [I2H5E7_TETBL].
- dodecaprenyl diphosphate + isopentenyl diphosphate → pmet_r_0290 in the lipid particle. cis-prenyltransferase step 10 (arm), encoded by RER2 [I2H5E7_TETBL] or SRT1 [I2H009_TETBL].
- 0.0075075 prot_I2H5E7 [cytoplasm] + pmet_r_0290 [lipid particle] → diphosphate [lipid particle] + tridecaprenyl diphosphate [lipid particle]. cis-prenyltransferase step 10 (No1), encoded by RER2 [I2H5E7_TETBL].
- isopentenyl diphosphate + tridecaprenyl diphosphate → pmet_r_0291 in the lipid particle. cis-prenyltransferase step 11 (arm), encoded by RER2 [I2H5E7_TETBL] or SRT1 [I2H009_TETBL].
- 0.0075075 prot_I2H5E7 [cytoplasm] + pmet_r_0291 [lipid particle] → diphosphate [lipid particle] + tetradecaprenyl diphosphate [lipid particle]. cis-prenyltransferase step 11 (No1), encoded by RER2 [I2H5E7_TETBL].
- isopentenyl diphosphate + tetradecaprenyl diphosphate → pmet_r_0292 in the lipid particle. cis-prenyltransferase step 12 (arm), encoded by RER2 [I2H5E7_TETBL] or SRT1 [I2H009_TETBL].
- 0.0075075 prot_I2H5E7 [cytoplasm] + pmet_r_0292 [lipid particle] → diphosphate [lipid particle] + pentadecaprenyl diphosphate [lipid particle]. cis-prenyltransferase step 12 (No1), encoded by RER2 [I2H5E7_TETBL].
- isopentenyl diphosphate + pentadecaprenyl diphosphate → pmet_r_0293 in the lipid particle. cis-prenyltransferase step 13 (arm), encoded by RER2 [I2H5E7_TETBL] or SRT1 [I2H009_TETBL].
- 0.0075075 prot_I2H5E7 [cytoplasm] + pmet_r_0293 [lipid particle] → diphosphate [lipid particle] + hexadecaprenyl diphosphate [lipid particle]. cis-prenyltransferase step 13 (No1), encoded by RER2 [I2H5E7_TETBL].
- hexadecaprenyl diphosphate + isopentenyl diphosphate → pmet_r_0294 in the lipid particle. cis-prenyltransferase step 14 (arm), encoded by RER2 [I2H5E7_TETBL] or SRT1 [I2H009_TETBL].
- 0.0075075 prot_I2H5E7 [cytoplasm] + pmet_r_0294 [lipid particle] → diphosphate [lipid particle] + heptadecaprenyl diphosphate [lipid particle]. cis-prenyltransferase step 14 (No1), encoded by RER2 [I2H5E7_TETBL].
- heptadecaprenyl diphosphate + isopentenyl diphosphate → pmet_r_0295 in the lipid particle. cis-prenyltransferase step 15 (arm), encoded by RER2 [I2H5E7_TETBL] or SRT1 [I2H009_TETBL].
- 0.0075075 prot_I2H5E7 [cytoplasm] + pmet_r_0295 [lipid particle] → diphosphate [lipid particle] + octadecaprenyl diphosphate [lipid particle]. cis-prenyltransferase step 15 (No1), encoded by RER2 [I2H5E7_TETBL].
- isopentenyl diphosphate + octadecaprenyl diphosphate → pmet_r_0296 in the lipid particle. cis-prenyltransferase step 16 (arm), encoded by RER2 [I2H5E7_TETBL] or SRT1 [I2H009_TETBL].
- 0.0075075 prot_I2H5E7 [cytoplasm] + pmet_r_0296 [lipid particle] → diphosphate [lipid particle] + nonadecaprenyl diphosphate [lipid particle]. cis-prenyltransferase step 16 (No1), encoded by RER2 [I2H5E7_TETBL].
- isopentenyl diphosphate + nonadecaprenyl diphosphate → pmet_r_0297 in the lipid particle. cis-prenyltransferase step 17 (arm), encoded by RER2 [I2H5E7_TETBL] or SRT1 [I2H009_TETBL].
- 0.0075075 prot_I2H5E7 [cytoplasm] + pmet_r_0297 [lipid particle] → diphosphate [lipid particle] + icosaprenyl diphosphate [lipid particle]. cis-prenyltransferase step 17 (No1), encoded by RER2 [I2H5E7_TETBL].
- icosaprenyl diphosphate + isopentenyl diphosphate → pmet_r_0298 in the lipid particle. cis-prenyltransferase step 18 (arm), encoded by RER2 [I2H5E7_TETBL] or SRT1 [I2H009_TETBL].
- 0.0075075 prot_I2H5E7 [cytoplasm] + pmet_r_0298 [lipid particle] → diphosphate [lipid particle] + henicosaprenyl diphosphate [lipid particle]. cis-prenyltransferase step 18 (No1), encoded by RER2 [I2H5E7_TETBL].
- henicosaprenyl diphosphate + isopentenyl diphosphate → pmet_r_0299 in the lipid particle. cis-prenyltransferase step 19 (arm), encoded by RER2 [I2H5E7_TETBL] or SRT1 [I2H009_TETBL].
- 0.0075075 prot_I2H5E7 [cytoplasm] + pmet_r_0299 [lipid particle] → diphosphate [lipid particle] + docosaprenyl diphosphate [lipid particle]. cis-prenyltransferase step 19 (No1), encoded by RER2 [I2H5E7_TETBL].
- 0.0075075 prot_I2H009 [cytoplasm] + pmet_r_0299 [lipid particle] → diphosphate [lipid particle] + docosaprenyl diphosphate [lipid particle]. cis-prenyltransferase step 19 (No2), encoded by SRT1 [I2H009_TETBL].
- 0.0075075 prot_I2H009 [cytoplasm] + pmet_r_0298 [lipid particle] → diphosphate [lipid particle] + henicosaprenyl diphosphate [lipid particle]. cis-prenyltransferase step 18 (No2), encoded by SRT1 [I2H009_TETBL].
- 0.0075075 prot_I2H009 [cytoplasm] + pmet_r_0297 [lipid particle] → diphosphate [lipid particle] + icosaprenyl diphosphate [lipid particle]. cis-prenyltransferase step 17 (No2), encoded by SRT1 [I2H009_TETBL].
- 0.0075075 prot_I2H009 [cytoplasm] + pmet_r_0296 [lipid particle] → diphosphate [lipid particle] + nonadecaprenyl diphosphate [lipid particle]. cis-prenyltransferase step 16 (No2), encoded by SRT1 [I2H009_TETBL].
- diphosphate + octadecaprenyl diphosphate → pmet_r_0295_REV in the lipid particle. cis-prenyltransferase step 15 (reversible) (arm), encoded by RER2 [I2H5E7_TETBL] or SRT1 [I2H009_TETBL].
- 8.4175e-05 prot_I2H5E7 [cytoplasm] + pmet_r_0295_REV [lipid particle] → heptadecaprenyl diphosphate [lipid particle] + isopentenyl diphosphate [lipid particle]. cis-prenyltransferase step 15 (reversible) (No1), encoded by RER2 [I2H5E7_TETBL].
- diphosphate + heptadecaprenyl diphosphate → pmet_r_0294_REV in the lipid particle. cis-prenyltransferase step 14 (reversible) (arm), encoded by RER2 [I2H5E7_TETBL] or SRT1 [I2H009_TETBL].
- 8.4175e-05 prot_I2H5E7 [cytoplasm] + pmet_r_0294_REV [lipid particle] → hexadecaprenyl diphosphate [lipid particle] + isopentenyl diphosphate [lipid particle]. cis-prenyltransferase step 14 (reversible) (No1), encoded by RER2 [I2H5E7_TETBL].
- 8.4175e-05 prot_I2H009 [cytoplasm] + pmet_r_0294_REV [lipid particle] → hexadecaprenyl diphosphate [lipid particle] + isopentenyl diphosphate [lipid particle]. cis-prenyltransferase step 14 (reversible) (No2), encoded by SRT1 [I2H009_TETBL].
- 8.4175e-05 prot_I2H009 [cytoplasm] + pmet_r_0295_REV [lipid particle] → heptadecaprenyl diphosphate [lipid particle] + isopentenyl diphosphate [lipid particle]. cis-prenyltransferase step 15 (reversible) (No2), encoded by SRT1 [I2H009_TETBL].
- 0.0075075 prot_I2H009 [cytoplasm] + pmet_r_0295 [lipid particle] → diphosphate [lipid particle] + octadecaprenyl diphosphate [lipid particle]. cis-prenyltransferase step 15 (No2), encoded by SRT1 [I2H009_TETBL].
- 0.0075075 prot_I2H009 [cytoplasm] + pmet_r_0294 [lipid particle] → diphosphate [lipid particle] + heptadecaprenyl diphosphate [lipid particle]. cis-prenyltransferase step 14 (No2), encoded by SRT1 [I2H009_TETBL].
- 0.0075075 prot_I2H009 [cytoplasm] + pmet_r_0293 [lipid particle] → diphosphate [lipid particle] + hexadecaprenyl diphosphate [lipid particle]. cis-prenyltransferase step 13 (No2), encoded by SRT1 [I2H009_TETBL].
- 0.0075075 prot_I2H009 [cytoplasm] + pmet_r_0292 [lipid particle] → diphosphate [lipid particle] + pentadecaprenyl diphosphate [lipid particle]. cis-prenyltransferase step 12 (No2), encoded by SRT1 [I2H009_TETBL].
- 0.0075075 prot_I2H009 [cytoplasm] + pmet_r_0291 [lipid particle] → diphosphate [lipid particle] + tetradecaprenyl diphosphate [lipid particle]. cis-prenyltransferase step 11 (No2), encoded by SRT1 [I2H009_TETBL].
- 0.0075075 prot_I2H009 [cytoplasm] + pmet_r_0290 [lipid particle] → diphosphate [lipid particle] + tridecaprenyl diphosphate [lipid particle]. cis-prenyltransferase step 10 (No2), encoded by SRT1 [I2H009_TETBL].
- 0.0075075 prot_I2H009 [cytoplasm] + pmet_r_0289 [lipid particle] → diphosphate [lipid particle] + dodecaprenyl diphosphate [lipid particle]. cis-prenyltransferase step 09 (No2), encoded by SRT1 [I2H009_TETBL].
- 0.0075075 prot_I2H009 [cytoplasm] + pmet_r_0288 [lipid particle] → diphosphate [lipid particle] + undecaprenyl diphosphate [lipid particle]. cis-prenyltransferase step 08 (No2), encoded by SRT1 [I2H009_TETBL].
- 0.0075075 prot_I2H009 [cytoplasm] + pmet_r_0287 [lipid particle] → decaprenyl diphosphate [lipid particle] + diphosphate [lipid particle]. cis-prenyltransferase step 07 (No2), encoded by SRT1 [I2H009_TETBL].
- 0.0075075 prot_I2H009 [cytoplasm] + pmet_r_0286 [lipid particle] → diphosphate [lipid particle] + nonaprenyl diphosphate [lipid particle]. cis-prenyltransferase step 06 (No2), encoded by SRT1 [I2H009_TETBL].
- 0.0075075 prot_I2H009 [cytoplasm] + pmet_r_0285 [lipid particle] → diphosphate [lipid particle] + octaprenyl diphosphate [lipid particle]. cis-prenyltransferase step 05 (No2), encoded by SRT1 [I2H009_TETBL].
- 0.0075075 prot_I2H009 [cytoplasm] + pmet_r_0284 [lipid particle] → diphosphate [lipid particle] + heptaprenyl diphosphate [lipid particle]. cis-prenyltransferase step 04 (No2), encoded by SRT1 [I2H009_TETBL].
- 0.0075075 prot_I2H009 [cytoplasm] + pmet_r_0283 [lipid particle] → diphosphate [lipid particle] + hexaprenyl diphosphate [lipid particle]. cis-prenyltransferase step 03 (No2), encoded by SRT1 [I2H009_TETBL].
- 0.00081699 prot_I2H009 [cytoplasm] + pmet_r_0282 [lipid particle] → diphosphate [lipid particle] + pentaprenyl diphosphate [lipid particle]. cis-prenyltransferase step 02 (No2), encoded by SRT1 [I2H009_TETBL].
- pmet_r_0281 [lipid particle] + 8.4175e-05 prot_I2H009 [cytoplasm] → diphosphate [lipid particle] + geranylgeranyl diphosphate [lipid particle]. cis-prenyltransferase step 01 (No2), encoded by SRT1 [I2H009_TETBL].
- FAD [mitochondrion] + glycerol 3-phosphate [mitochondrion] + 7.6628e-05 prot_I2H4C9 [cytoplasm] → dihydroxyacetone phosphate [mitochondrion] + FADH2 [mitochondrion]. glycerol-3-phosphate dehydrogenase (fad) (No1), encoded by GUT2 [I2H4C9_TETBL].
- dihydroxyacetone phosphate [mitochondrion] + H+ [mitochondrion] + NADH [mitochondrion] + 7.1225e-07 prot_I2H5H2 [cytoplasm] → glycerol 3-phosphate [mitochondrion] + NAD [mitochondrion]. glycerol-3-phosphate dehydrogenase (NAD) (No1), encoded by GPD2 [I2H5H2_TETBL].
- ATP [mitochondrion] + CoA [mitochondrion] + itaconate [mitochondrion] + 4.7241e-06 prot_I2GY62 [cytoplasm] + 4.7241e-06 prot_I2H247 [cytoplasm] → ADP [mitochondrion] + itaconyl-CoA [mitochondrion] + phosphate [mitochondrion]. itaconate-CoA ligase (ADP-forming) (No1), encoded by LSC2 [I2H247_TETBL] and LSC1 [I2GY62_TETBL].
- ADP [mitochondrion] + itaconyl-CoA [mitochondrion] + phosphate [mitochondrion] + 1.2626e-05 prot_I2GY62 [cytoplasm] + 1.2626e-05 prot_I2H247 [cytoplasm] → ATP [mitochondrion] + CoA [mitochondrion] + itaconate [mitochondrion]. itaconate-CoA ligase (ADP-forming) (reversible) (No1), encoded by LSC2 [I2H247_TETBL] and LSC1 [I2GY62_TETBL].
- ATP + dIDP + 1.3323e-07 prot_I2GUT2 → ADP + dITP in the cytoplasm. nucleoside diphosphate kinase (No1), encoded by YNK1 [I2GUT2_TETBL].
- ADP + dITP + 2.0886e-05 prot_I2GUT2 → ATP + dIDP in the cytoplasm. nucleoside diphosphate kinase (reversible) (No1), encoded by YNK1 [I2GUT2_TETBL].
- ATP + dUDP + 1.3323e-07 prot_I2GUT2 → ADP + dUTP in the cytoplasm. nucleoside diphosphate kinase (No1), encoded by YNK1 [I2GUT2_TETBL].
- ADP + dUTP + 2.0886e-05 prot_I2GUT2 → ATP + dUDP in the cytoplasm. nucleoside diphosphate kinase (reversible) (No1), encoded by YNK1 [I2GUT2_TETBL].
- guanosine [mitochondrion] + phosphate [mitochondrion] + 4.7081e-06 prot_I2H5X6 [cytoplasm] → alpha-D-ribose 1-phosphate(2-) [mitochondrion] + guanine [mitochondrion]. guanosine phosphorylase (No1), encoded by PNP1 [I2H5X6_TETBL].
- alpha-D-ribose 1-phosphate(2-) [mitochondrion] + guanine [mitochondrion] + 1.7581e-06 prot_I2H5X6 [cytoplasm] → guanosine [mitochondrion] + phosphate [mitochondrion]. guanosine phosphorylase (reversible) (No1), encoded by PNP1 [I2H5X6_TETBL].
- (S)-3-hydroxytetradecanoyl-CoA [endoplasmic reticulum membrane] + 1.382e-10 prot_I2H147 [cytoplasm] → H2O [endoplasmic reticulum membrane] + trans-tetradec-2-enoyl-CoA [endoplasmic reticulum membrane]. B-hydroxyacyl-CoA dehydratase (trans-tetradec-2-enoyl-CoA) (No1), encoded by PHS1 [I2H147_TETBL].
- H2O [endoplasmic reticulum membrane] + trans-tetradec-2-enoyl-CoA [endoplasmic reticulum membrane] + 1.382e-10 prot_I2H147 [cytoplasm] → (S)-3-hydroxytetradecanoyl-CoA [endoplasmic reticulum membrane]. B-hydroxyacyl-CoA dehydratase (trans-tetradec-2-enoyl-CoA) (reversible) (No1), encoded by PHS1 [I2H147_TETBL].
- (S)-3-hydroxypalmitoyl-CoA [endoplasmic reticulum membrane] + 1.382e-10 prot_I2H147 [cytoplasm] → H2O [endoplasmic reticulum membrane] + trans-hexadec-2-enoyl-CoA [endoplasmic reticulum membrane]. B-hydroxyacyl-CoA dehydratase (trans-hexadec-2-enoyl-CoA) (No1), encoded by PHS1 [I2H147_TETBL].
- H2O [endoplasmic reticulum membrane] + trans-hexadec-2-enoyl-CoA [endoplasmic reticulum membrane] + 1.382e-10 prot_I2H147 [cytoplasm] → (S)-3-hydroxypalmitoyl-CoA [endoplasmic reticulum membrane]. B-hydroxyacyl-CoA dehydratase (trans-hexadec-2-enoyl-CoA) (reversible) (No1), encoded by PHS1 [I2H147_TETBL].
- 3-hydroxyoctadecanoyl-CoA [endoplasmic reticulum membrane] + 1.382e-10 prot_I2H147 [cytoplasm] → H2O [endoplasmic reticulum membrane] + trans-octadec-2-enoyl-CoA [endoplasmic reticulum membrane]. B-hydroxyacyl-CoA dehydratase (trans-octadec-2-enoyl-CoA) (No1), encoded by PHS1 [I2H147_TETBL].
- H2O [endoplasmic reticulum membrane] + trans-octadec-2-enoyl-CoA [endoplasmic reticulum membrane] + 1.382e-10 prot_I2H147 [cytoplasm] → 3-hydroxyoctadecanoyl-CoA [endoplasmic reticulum membrane]. B-hydroxyacyl-CoA dehydratase (trans-octadec-2-enoyl-CoA) (reversible) (No1), encoded by PHS1 [I2H147_TETBL].
- 3-hydroxyicosanoyl-CoA [endoplasmic reticulum membrane] + 1.382e-10 prot_I2H147 [cytoplasm] → H2O [endoplasmic reticulum membrane] + trans-icos-2-enoyl-CoA [endoplasmic reticulum membrane]. B-hydroxyacyl-CoA dehydratase (trans-icos-2-enoyl-CoA) (No1), encoded by PHS1 [I2H147_TETBL].
- H2O [endoplasmic reticulum membrane] + trans-icos-2-enoyl-CoA [endoplasmic reticulum membrane] + 1.382e-10 prot_I2H147 [cytoplasm] → 3-hydroxyicosanoyl-CoA [endoplasmic reticulum membrane]. B-hydroxyacyl-CoA dehydratase (trans-icos-2-enoyl-CoA) (reversible) (No1), encoded by PHS1 [I2H147_TETBL].
- 3-hydroxydocosanoyl-CoA [endoplasmic reticulum membrane] + 1.382e-10 prot_I2H147 [cytoplasm] → H2O [endoplasmic reticulum membrane] + trans-docos-2-enoyl-CoA [endoplasmic reticulum membrane]. B-hydroxyacyl-CoA dehydratase (trans-docos-2-enoyl-CoA) (No1), encoded by PHS1 [I2H147_TETBL].
- H2O [endoplasmic reticulum membrane] + trans-docos-2-enoyl-CoA [endoplasmic reticulum membrane] + 1.382e-10 prot_I2H147 [cytoplasm] → 3-hydroxydocosanoyl-CoA [endoplasmic reticulum membrane]. B-hydroxyacyl-CoA dehydratase (trans-docos-2-enoyl-CoA) (reversible) (No1), encoded by PHS1 [I2H147_TETBL].
- 3-hydroxytetracosanoyl-CoA [endoplasmic reticulum membrane] + 1.382e-10 prot_I2H147 [cytoplasm] → H2O [endoplasmic reticulum membrane] + trans-tetracos-2-enoyl-CoA [endoplasmic reticulum membrane]. B-hydroxyacyl-CoA dehydratase (trans-tetracos-2-enoyl-CoA) (No1), encoded by PHS1 [I2H147_TETBL].
- H2O [endoplasmic reticulum membrane] + trans-tetracos-2-enoyl-CoA [endoplasmic reticulum membrane] + 1.382e-10 prot_I2H147 [cytoplasm] → 3-hydroxytetracosanoyl-CoA [endoplasmic reticulum membrane]. B-hydroxyacyl-CoA dehydratase (trans-tetracos-2-enoyl-CoA) (reversible) (No1), encoded by PHS1 [I2H147_TETBL].
- (S)-3-hydroxyhexacosanoyl-CoA [endoplasmic reticulum membrane] + 1.382e-10 prot_I2H147 [cytoplasm] → H2O [endoplasmic reticulum membrane] + trans-hexacos-2-enoyl-CoA [endoplasmic reticulum membrane]. B-hydroxyacyl-CoA dehydratase (trans-hexacos-2-enoyl-CoA) (No1), encoded by PHS1 [I2H147_TETBL].
- H2O [endoplasmic reticulum membrane] + trans-hexacos-2-enoyl-CoA [endoplasmic reticulum membrane] + 1.382e-10 prot_I2H147 [cytoplasm] → (S)-3-hydroxyhexacosanoyl-CoA [endoplasmic reticulum membrane]. B-hydroxyacyl-CoA dehydratase (trans-hexacos-2-enoyl-CoA) (reversible) (No1), encoded by PHS1 [I2H147_TETBL].
- phosphatidate (1-16:0, 2-16:1) [mitochondrial membrane] + CTP [mitochondrial membrane] + H+ [mitochondrial membrane] + 3.1141e-05 prot_I2H774 [cytoplasm] → diphosphate [mitochondrial membrane] + CDP-diacylglycerol (1-16:0, 2-16:1) [mitochondrial membrane]. CDP-diacylglycerol synthase (1-16:0, 2-16:1), mitochondrial membrane (No1), encoded by CDS1 [I2H774_TETBL].
- diphosphate [mitochondrial membrane] + CDP-diacylglycerol (1-16:0, 2-16:1) [mitochondrial membrane] + 3.1141e-05 prot_I2H774 [cytoplasm] → phosphatidate (1-16:0, 2-16:1) [mitochondrial membrane] + CTP [mitochondrial membrane] + H+ [mitochondrial membrane]. CDP-diacylglycerol synthase (1-16:0, 2-16:1), mitochondrial membrane (reversible) (No1), encoded by CDS1 [I2H774_TETBL].
- CTP [mitochondrial membrane] + H+ [mitochondrial membrane] + phosphatidate (1-16:1, 2-16:1) [mitochondrial membrane] + 3.1141e-05 prot_I2H774 [cytoplasm] → diphosphate [mitochondrial membrane] + CDP-diacylglycerol (1-16:1, 2-16:1) [mitochondrial membrane]. CDP-diacylglycerol synthase (1-16:1, 2-16:1), mitochondrial membrane (No1), encoded by CDS1 [I2H774_TETBL].
- diphosphate [mitochondrial membrane] + CDP-diacylglycerol (1-16:1, 2-16:1) [mitochondrial membrane] + 3.1141e-05 prot_I2H774 [cytoplasm] → CTP [mitochondrial membrane] + H+ [mitochondrial membrane] + phosphatidate (1-16:1, 2-16:1) [mitochondrial membrane]. CDP-diacylglycerol synthase (1-16:1, 2-16:1), mitochondrial membrane (reversible) (No1), encoded by CDS1 [I2H774_TETBL].
- CTP [mitochondrial membrane] + H+ [mitochondrial membrane] + phosphatidate (1-18:0, 2-16:1) [mitochondrial membrane] + 3.1141e-05 prot_I2H774 [cytoplasm] → diphosphate [mitochondrial membrane] + CDP-diacylglycerol (1-18:0, 2-16:1) [mitochondrial membrane]. CDP-diacylglycerol synthase (1-18:0, 2-16:1), mitochondrial membrane (No1), encoded by CDS1 [I2H774_TETBL].
- diphosphate [mitochondrial membrane] + CDP-diacylglycerol (1-18:0, 2-16:1) [mitochondrial membrane] + 3.1141e-05 prot_I2H774 [cytoplasm] → CTP [mitochondrial membrane] + H+ [mitochondrial membrane] + phosphatidate (1-18:0, 2-16:1) [mitochondrial membrane]. CDP-diacylglycerol synthase (1-18:0, 2-16:1), mitochondrial membrane (reversible) (No1), encoded by CDS1 [I2H774_TETBL].
- CTP [mitochondrial membrane] + H+ [mitochondrial membrane] + phosphatidate (1-18:1, 2-16:1) [mitochondrial membrane] + 3.1141e-05 prot_I2H774 [cytoplasm] → diphosphate [mitochondrial membrane] + CDP-diacylglycerol (1-18:1, 2-16:1) [mitochondrial membrane]. CDP-diacylglycerol synthase (1-18:1, 2-16:1), mitochondrial membrane (No1), encoded by CDS1 [I2H774_TETBL].
- diphosphate [mitochondrial membrane] + CDP-diacylglycerol (1-18:1, 2-16:1) [mitochondrial membrane] + 3.1141e-05 prot_I2H774 [cytoplasm] → CTP [mitochondrial membrane] + H+ [mitochondrial membrane] + phosphatidate (1-18:1, 2-16:1) [mitochondrial membrane]. CDP-diacylglycerol synthase (1-18:1, 2-16:1), mitochondrial membrane (reversible) (No1), encoded by CDS1 [I2H774_TETBL].
- CTP [mitochondrial membrane] + H+ [mitochondrial membrane] + phosphatidate (1-16:0, 2-18:1) [mitochondrial membrane] + 3.1141e-05 prot_I2H774 [cytoplasm] → diphosphate [mitochondrial membrane] + CDP-diacylglycerol (1-16:0, 2-18:1) [mitochondrial membrane]. CDP-diacylglycerol synthase (1-16:0, 2-18:1), mitochondrial membrane (No1), encoded by CDS1 [I2H774_TETBL].
- diphosphate [mitochondrial membrane] + CDP-diacylglycerol (1-16:0, 2-18:1) [mitochondrial membrane] + 3.1141e-05 prot_I2H774 [cytoplasm] → CTP [mitochondrial membrane] + H+ [mitochondrial membrane] + phosphatidate (1-16:0, 2-18:1) [mitochondrial membrane]. CDP-diacylglycerol synthase (1-16:0, 2-18:1), mitochondrial membrane (reversible) (No1), encoded by CDS1 [I2H774_TETBL].
- CTP [mitochondrial membrane] + H+ [mitochondrial membrane] + phosphatidate (1-16:1, 2-18:1) [mitochondrial membrane] + 3.1141e-05 prot_I2H774 [cytoplasm] → diphosphate [mitochondrial membrane] + CDP-diacylglycerol (1-16:1, 2-18:1) [mitochondrial membrane]. CDP-diacylglycerol synthase (1-16:1, 2-18:1), mitochondrial membrane (No1), encoded by CDS1 [I2H774_TETBL].
- diphosphate [mitochondrial membrane] + CDP-diacylglycerol (1-16:1, 2-18:1) [mitochondrial membrane] + 3.1141e-05 prot_I2H774 [cytoplasm] → CTP [mitochondrial membrane] + H+ [mitochondrial membrane] + phosphatidate (1-16:1, 2-18:1) [mitochondrial membrane]. CDP-diacylglycerol synthase (1-16:1, 2-18:1), mitochondrial membrane (reversible) (No1), encoded by CDS1 [I2H774_TETBL].